One subsystem of EMBL GEMs Marinobacterium stanieri DSM 7027, a genome-scale metabolic model of Marinobacterium stanieri DSM 7027: 12 reactions and 17 genes.
The model file names no subsystems; reactions are grouped by the subsystem or pathway that their identifiers have in BiGG, VMH, KEGG or MetaCyc, so a group may be only a fragment of its pathway.

1. Oxoglutarate dehydrogenase (dihydrolipoamide S-succinyltransferase), EC 2.3.1.61
   CoA + S Succinyldihydrolipoamide → Succinyl-CoA + Dihydrolipoamide  (cytosol)
   Genes: WP_010324263.1

2. Succinyl-CoA synthetase (ADP-forming), EC 6.2.1.5
   ATP + CoA + Succinate ⇌ ADP + Phosphate + Succinyl-CoA  (cytosol)
   Genes: WP_010324265.1 and WP_010324266.1

3. Fumarase, EC 4.2.1.2
   Fumarate + H2O ⇌ L-Malate  (cytosol)
   Genes: WP_076461102.1 or WP_076463310.1

4. Malate dehydrogenase (ubiquinone 8 as acceptor)
   L-Malate + Ubiquinone-8 → Oxaloacetate + Ubiquinol-8  (cytosol)
   Genes: WP_076461670.1

5. Citrate synthase, EC 2.3.3.3
   Acetyl-CoA + H2O + Oxaloacetate → Citrate + CoA + H+  (cytosol)
   Genes: WP_010324257.1

6. Aconitase, EC 4.2.1.3
   Citrate ⇌ Isocitrate  (cytosol)
   Genes: WP_010322964.1 or WP_076463362.1

7. Aconitase (half-reaction B, Isocitrate hydro-lyase), EC 4.2.1.3
   Cis-Aconitate + H2O ⇌ Isocitrate  (cytosol)
   Genes: WP_010322964.1 or WP_076463362.1

8. Isocitrate dehydrogenase (NADP), EC 1.1.1.42
   Isocitrate + NADP+ ⇌ 2-Oxoglutarate + CO2 + NADPH  (cytosol)
   Genes: WP_076462320.1

9. 2-Oxogluterate dehydrogenase, EC 2.3.1.61
   2-Oxoglutarate + CoA + NAD+ → CO2 + NADH + Succinyl-CoA  (cytosol)
   Genes: WP_010324262.1 and WP_010324263.1 and WP_010324264.1

10. Aconitase (half-reaction A, Citrate hydro-lyase), EC 4.2.1.3
   Citrate ⇌ Cis-Aconitate + H2O  (cytosol)
   Genes: WP_010322964.1 or WP_076463362.1

11. Malate dehydrogenase (menaquinone 8 as acceptor)
   L-Malate + Menaquinone 8 → Menaquinol 8 + Oxaloacetate  (cytosol)
   Genes: WP_076461670.1

12. Succinate dehydrogenase, EC 1.3.5.1
   FADH2 + Fumarate → FAD + Succinate  (cytosol)
   Genes: WP_076460863.1 or (WP_010324260.1 and WP_010324261.1 and WP_029511226.1 and WP_076461498.1)

Subsystem: Citric Acid Cycle